A KEGG organism pathway
Organism: Castellaniella defragrans (Prokaryotes > Bacteria > Betaproteobacteria > Castellaniella)
Projected from a reference pathway through KEGG orthologs, so not all of it need apply to this organism.

Reactions
  3-[(3aS,4S,7aS)-7a-Methyl-1,5-dioxo-octahydro-1H-inden-4-yl]propanoyl-CoA <=> 3-[(3aS,4S,5R,7aS)-5-Hydroxy-7a-methyl-1-oxooctahydro-1H-inden-4-yl]propanoyl-CoA (R13475, EC 1.1.-.-). Catalysed by hydroxylacyl dehydrogenase: BN940_05636.
  3-[(3aS,4S,5R,7aS)-5-Hydroxy-7a-methyl-1-oxooctahydro-1H-inden-4-yl]-3-oxopropanoyl-CoA => Acetyl-CoA + (3aS,4S,5R,7aS)-5-Hydroxy-7a-methyl-1-oxooctahydro-1H-indene-4-carboxyl-CoA. 3-[(3aS,4S,5R,7aS)-5-Hydroxy-7a-methyl-1-oxooctahydro-1H-inden-4-yl]-3-oxopropanoyl-CoA + CoA <=> (3aS,4S,5R,7aS)-5-Hydroxy-7a-methyl-1-oxooctahydro-1H-indene-4-carboxyl-CoA + Acetyl-CoA (R13479, EC 2.3.1.16). Catalysed by acetyl-CoA acyltransferase: BN940_00191.
  (3aS,4S,5R,7aS)-5-Hydroxy-7a-methyl-1-oxooctahydro-1H-indene-4-carboxyl-CoA <=> (7aS)-7a-Methyl-1,5-dioxo-2,3,5,6,7,7a-hexahydro-1H-indene-4-carboxyl-CoA (R13480). Catalysed by hydroxylacyl dehydrogenase: BN940_05636.
  9-Carboxy-6-methyl-3,7-dioxononanoyl-CoA => Acetyl-CoA + 7-Carboxy-4-methyl-5-oxoheptanoyl-CoA. 9-Carboxy-6-methyl-3,7-dioxononanoyl-CoA + CoA <=> 7-Carboxy-4-methyl-5-oxoheptanoyl-CoA + Acetyl-CoA (R13483, EC 2.3.1.16). Catalysed by acetyl-CoA acyltransferase: BN940_00191.
  2-Hydroxy-cis-hex-2,4-dienoate => 4-Hydroxy-2-oxohexanoic acid. 2-Hydroxy-cis-hex-2,4-dienoate + H2O <=> 4-Hydroxy-2-oxohexanoic acid (R05864, EC 4.2.1.132). Catalysed by 2-oxopent-4-enoate/cis-2-oxohex-4-enoate hydratase: BN940_01166, BN940_04316.
  4-Hydroxy-2-oxohexanoic acid => Pyruvate + Propanal. Propanal + Pyruvate <=> 4-Hydroxy-2-oxohexanoic acid (R05298, EC 4.1.3.43). Catalysed by 4-hydroxy-2-oxovalerate/4-hydroxy-2-oxohexanoate aldolase: BN940_14431.
  Propanal <=> Propanoyl-CoA. Propanal + NAD+ + CoA <=> Propanoyl-CoA + NADH + H+ (R09097, EC 1.2.1.87). Catalysed by acetaldehyde/propanal dehydrogenase: BN940_14426.
  3,24-Dioxocholest-4-en-26-oyl-CoA => Propanoyl-CoA + 3-Oxochol-4-en-24-oyl-CoA. 3,24-Dioxocholest-4-en-26-oyl-CoA + CoA <=> 3-Oxochol-4-en-24-oyl-CoA + Propanoyl-CoA (R13467, EC 2.3.1.16). Catalysed by acetyl-CoA acyltransferase: BN940_00191.
  3,22-Dioxochol-4-en-24-oyl-CoA => Acetyl-CoA + 3-Oxopregnene-20-carboxyl-CoA. 3,22-Dioxochol-4-en-24-oyl-CoA + CoA <=> 3-Oxopregnene-20-carboxyl-CoA + Acetyl-CoA (R13471, EC 2.3.1.16). Catalysed by acetyl-CoA acyltransferase: BN940_00191.

Name of this pathway: Steroid degradation - Castellaniella defragrans
KEGG pathway cdn00984
Class: Metabolism > Xenobiotics biodegradation and metabolism
